Lipoate biosynthesis in Candidatus Endomicrobium trichonymphae Rs-D17

Genome GCF_000146025.2 (Other_Bacteria); 2 of 3 orthologous groups present.

- LipA, Lipoate synthase (COG0320; EC 2.8.1.8): H0I88_RS03060 (WP_015423435.1, 275 aa)
  [[Fe-S] cluster scaffold protein carrying a second [4Fe-4S](2+) cluster] + N(6)-octanoyl-L-lysyl-[protein] + 2 oxidized [2Fe-2S]-[ferredoxin] + 2 S-adenosyl-L-methionine + 4 H(+) = [[Fe-S] cluster scaffold protein] + N(6)-[(R)-dihydrolipoyl]-L-lysyl-[protein] + 4 Fe(3+) + 2 hydrogen sulfide + 2 5'-deoxyadenosine + 2 L-methionine + 2 reduced [2Fe-2S]-[ferredoxin]
- LplA, Lipoate-protein ligase A (COG0095; EC 6.3.1.20): H0I88_RS03370 (WP_015423480.1, 218 aa)
  L-lysyl-[lipoyl-carrier protein] + (R)-lipoate + ATP = N(6)-[(R)-lipoyl]-L-lysyl-[lipoyl-carrier protein] + AMP + diphosphate + H(+)
Not found in this genome: LipB (COG0321)
